Organism: Salix purpurea
Source: PlantRegMap
Method: promoter motif matches that lie in conserved elements or pass the FunTFBS conservation filter

Targets with a functional binding site (FunTFBS) (54):
SapurV1A.0007s0300 SapurV1A.0010s0230 SapurV1A.0010s0660 SapurV1A.0011s0580 SapurV1A.0059s0540 SapurV1A.0066s0290 SapurV1A.0074s0370 SapurV1A.0075s0130 SapurV1A.0077s0180 SapurV1A.0094s0270 SapurV1A.0114s0250 SapurV1A.0149s0150 SapurV1A.0261s0180 SapurV1A.0262s0270 SapurV1A.0267s0330 SapurV1A.0289s0210 SapurV1A.0306s0260 SapurV1A.0311s0290 SapurV1A.0313s0140 SapurV1A.0331s0210 SapurV1A.0374s0070 SapurV1A.0413s0170 SapurV1A.0417s0150 SapurV1A.0418s0240 SapurV1A.0442s0250
SapurV1A.0455s0120 SapurV1A.0456s0260 SapurV1A.0465s0320 SapurV1A.0477s0160 SapurV1A.0499s0090 SapurV1A.0535s0070 SapurV1A.0548s0160 SapurV1A.0598s0030 SapurV1A.0619s0110 SapurV1A.0643s0110 SapurV1A.0729s0020 SapurV1A.0805s0100 SapurV1A.0853s0080 SapurV1A.0963s0080 SapurV1A.0969s0040 SapurV1A.0973s0110 SapurV1A.0988s0020 SapurV1A.1002s0040 SapurV1A.1016s0030 SapurV1A.1092s0020 SapurV1A.1092s0120 SapurV1A.1387s0090 SapurV1A.1553s0020 SapurV1A.1571s0090 SapurV1A.1631s0040
SapurV1A.1808s0010 SapurV1A.2846s0010 SapurV1A.3390s0020 SapurV1A.3640s0010

Targets with a motif in a conserved element (218):
SapurV1A.0224s0160 SapurV1A.0418s0280 SapurV1A.0012s0670 SapurV1A.0024s0840 SapurV1A.1182s0080 SapurV1A.0502s0100 SapurV1A.1110s0060 SapurV1A.0210s0110 SapurV1A.0577s0150 SapurV1A.0800s0030 SapurV1A.0038s0910 SapurV1A.0258s0200 SapurV1A.0674s0020 SapurV1A.1207s0060 SapurV1A.0023s0380 SapurV1A.0370s0150 SapurV1A.0037s0530 SapurV1A.0338s0270 SapurV1A.0056s0280 SapurV1A.0320s0020 SapurV1A.3696s0010 SapurV1A.0214s0070 SapurV1A.0054s0430 SapurV1A.0730s0170 SapurV1A.0037s0410
SapurV1A.0137s0120 SapurV1A.1205s0080 SapurV1A.0004s1010 SapurV1A.0043s0920 SapurV1A.0449s0350 SapurV1A.0088s0610 SapurV1A.0919s0130 SapurV1A.3334s0020 SapurV1A.0005s1360 SapurV1A.0210s0080 SapurV1A.0517s0200 SapurV1A.0050s0100 SapurV1A.0709s0010 SapurV1A.0237s0500 SapurV1A.0791s0120 SapurV1A.0744s0190 SapurV1A.0012s0620 SapurV1A.0308s0080 SapurV1A.0502s0110 SapurV1A.1283s0030 SapurV1A.0733s0120 SapurV1A.0039s0380 SapurV1A.0952s0110 SapurV1A.0205s0120 SapurV1A.0337s0040
SapurV1A.0199s0040 SapurV1A.0168s0160 SapurV1A.1372s0030 SapurV1A.0186s0250 SapurV1A.1557s0030 SapurV1A.1016s0050 SapurV1A.0472s0120 SapurV1A.0829s0130 SapurV1A.0191s0340 SapurV1A.0036s0160 SapurV1A.0293s0140 SapurV1A.0166s0070 SapurV1A.0169s0110 SapurV1A.0216s0090 SapurV1A.0005s0620 SapurV1A.0564s0010 SapurV1A.0036s0680 SapurV1A.0838s0060 SapurV1A.3546s0010 SapurV1A.1110s0110 SapurV1A.0204s0070 SapurV1A.0168s0370 SapurV1A.0169s0090 SapurV1A.0180s0470 SapurV1A.0602s0160
SapurV1A.0012s0530 SapurV1A.0134s0090 SapurV1A.0103s0090 SapurV1A.3781s0010 SapurV1A.0686s0120 SapurV1A.0002s0810 SapurV1A.0636s0040 SapurV1A.0017s0910 SapurV1A.0183s0180 SapurV1A.0087s0040 SapurV1A.0190s0180 SapurV1A.0073s0320 SapurV1A.0089s0450 SapurV1A.0123s0100 SapurV1A.0192s0030 SapurV1A.1086s0030 SapurV1A.0162s0230 SapurV1A.0110s0270 SapurV1A.0444s0130 SapurV1A.0344s0280 SapurV1A.0681s0120 SapurV1A.0645s0180 SapurV1A.0149s0120 SapurV1A.0785s0090 SapurV1A.1686s0010
SapurV1A.0004s0900 SapurV1A.0056s0560 SapurV1A.0264s0270 SapurV1A.1856s0050 SapurV1A.0115s0230 SapurV1A.0021s0370 SapurV1A.0688s0060 SapurV1A.0365s0110 SapurV1A.0214s0020 SapurV1A.0003s0990 SapurV1A.0340s0120 SapurV1A.0139s0250 SapurV1A.1537s0050 SapurV1A.0032s0290 SapurV1A.1486s0120 SapurV1A.0042s0180 SapurV1A.0010s0290 SapurV1A.0327s0280 SapurV1A.0001s2330 SapurV1A.0554s0080 SapurV1A.0182s0180 SapurV1A.0988s0050 SapurV1A.0033s0430 SapurV1A.0520s0090 SapurV1A.0238s0080
SapurV1A.0086s0160 SapurV1A.0619s0130 SapurV1A.0184s0410 SapurV1A.0322s0260 SapurV1A.0014s0420 SapurV1A.0487s0060 SapurV1A.0043s0930 SapurV1A.0237s0130 SapurV1A.0535s0030 SapurV1A.0449s0360 SapurV1A.0425s0140 SapurV1A.0024s0790 SapurV1A.0590s0060 SapurV1A.2308s0050 SapurV1A.0595s0140 SapurV1A.0124s0350 SapurV1A.0011s0080 SapurV1A.0925s0050 SapurV1A.3550s0010 SapurV1A.0003s0010 SapurV1A.0024s0520 SapurV1A.0320s0030 SapurV1A.0078s0420 SapurV1A.2281s0010 SapurV1A.0012s0330
SapurV1A.0351s0060 SapurV1A.0245s0010 SapurV1A.0041s0530 SapurV1A.0017s0900 SapurV1A.0268s0210 SapurV1A.0070s0430 SapurV1A.0937s0080 SapurV1A.0438s0160 SapurV1A.0455s0140 SapurV1A.0021s0870 SapurV1A.1319s0010 SapurV1A.0071s0610 SapurV1A.0362s0220 SapurV1A.0589s0170 SapurV1A.1480s0030 SapurV1A.1742s0010 SapurV1A.1078s0060 SapurV1A.0604s0190 SapurV1A.0638s0120 SapurV1A.0232s0020 SapurV1A.0246s0090 SapurV1A.0111s0140 SapurV1A.0001s0950 SapurV1A.0613s0050 SapurV1A.0096s0480
SapurV1A.0668s0060 SapurV1A.1620s0010 SapurV1A.0044s0250 SapurV1A.0128s0430 SapurV1A.1647s0010 SapurV1A.0396s0140 SapurV1A.1134s0010 SapurV1A.0331s0090 SapurV1A.0550s0280 SapurV1A.0746s0010 SapurV1A.0449s0160 SapurV1A.0043s0130 SapurV1A.1368s0080 SapurV1A.0053s0150 SapurV1A.0027s0810 SapurV1A.0260s0170 SapurV1A.0465s0230 SapurV1A.0002s0520 SapurV1A.1110s0100 SapurV1A.0051s0660 SapurV1A.0134s0180 SapurV1A.0051s0300 SapurV1A.0017s0930 SapurV1A.1110s0090 SapurV1A.0042s0250
SapurV1A.0023s0160 SapurV1A.0379s0010 SapurV1A.0067s0410 SapurV1A.3871s0020 SapurV1A.0054s0630 SapurV1A.0015s0980 SapurV1A.0006s1300 SapurV1A.1769s0040 SapurV1A.1370s0040 SapurV1A.3637s0010 SapurV1A.0736s0010 SapurV1A.0443s0100 SapurV1A.0429s0130 SapurV1A.0517s0210 SapurV1A.2560s0010 SapurV1A.0151s0070 SapurV1A.0262s0330 SapurV1A.2390s0040

Regulon: SapurV1A.1394s0060 targets
